Zmym1
Organism: Mus musculus (translated from human by orthology)
Evidence: text mining, prediction, high-throughput screens or automatic expansion of pathway diagrams; not curated as such by hand
Identifier: A2A7U0

Text-mined or predicted regulation:
E2f4 (Transcription factor E2F4) regulates transcription of Zmym1 [PAZAR, DoRothEA confidence D; PMID 21247883]
Tal1 (T-cell acute lymphocytic leukemia protein 1 homolog) regulates transcription of Zmym1 [PAZAR, DoRothEA confidence D; PMID 21795385]
Transcription factors without a cited paper, each regulates transcription of Zmym1: Cebpa, Ctcf, Egr1, Ets1, Gata2, Spi1 [PAZAR, DoRothEA confidence D]; E2f1 [RegNetwork, TRED, DoRothEA confidence D]